Organism: Anaerotruncus massiliensis (ex Liu et al. 2021). Proteins placed by automatic annotation (unreviewed entries).

Member: glucosamine-1-phosphate N-acetyltransferase (EC 2.3.1.157); UDP-N-acetylglucosamine diphosphorylase (EC 2.7.7.23). Genes: glmU (D4A47_13270, A0A498CIZ7)
  alpha-D-glucosamine 1-phosphate + acetyl-CoA = N-acetyl-alpha-D-glucosamine 1-phosphate + CoA + H(+) [RHEA:13725]
  N-acetyl-alpha-D-glucosamine 1-phosphate + UTP + H(+) = UDP-N-acetyl-alpha-D-glucosamine + diphosphate [RHEA:13509]

Pathway: LPS lipid A biosynthesis (bacterial outer membrane biogenesis) in Anaerotruncus massiliensis (ex Liu et al. 2021).
